AGORA2 Bacteroides stercoris ERR2230124: Vitamin B12 metabolism
Organism: Bacteroides stercoris ERR2230124
21 reactions and 11 genes.

- Adenosyl cobyrinate diamide + 4 ATP + 4 L-glutamine + 4 Water -> adenosyl-cobyric acid + 4 ADP + 4 L-glutamate + 4 proton + 4 hydrogenphosphate in the cytosol. adenosylcobyric acid synthase (glutamine-hydrolysing) (EC 6.3.5.10), encoded by ERR2230124.contigs.RAST.CDS.52.
- adenosyl-cobyric acid + 1-Aminopropan-2-ol + ATP -> Adenosyl cobinamide + ADP + proton + hydrogenphosphate in the cytosol. adenosylcobinamide-phosphate synthase (EC 6.3.1.10), encoded by ERR2230124.contigs.RAST.CDS.54.
- Adenosyl cobinamide + ATP -> Adenosyl cobinamide phosphate + ADP + proton in the cytosol. Adenosyl cobinamide kinase (EC 2.7.1.156), encoded by ERR2230124.contigs.RAST.CDS.58.
- Adenosyl cobinamide phosphate + GTP + proton -> Adenosine-GDP-cobinamide + Diphosphate in the cytosol. Adenosyl cobinamide phosphate guanyltransferase (EC 2.7.1.156), encoded by ERR2230124.contigs.RAST.CDS.58.
- Adenosine-GDP-cobinamide + N1-(alpha-D-ribosyl)-5,6-dimethylbenzimidazole -> Adenosylcobalamin + GMP + proton in the cytosol. Adenosylcobalamin 5-phosphate synthase (EC 3.1.3.73), encoded by ERR2230124.contigs.RAST.CDS.56.
- Adenosyl cobinamide + GTP -> Adenosyl cobinamide phosphate + GDP + proton in the cytosol. Adenosyl cobinamide kinase (GTP) (EC 2.7.1.156), encoded by ERR2230124.contigs.RAST.CDS.58.
- ATP + Cobinamide + proton <-> Adenosyl cobinamide + triphosphate(5-) in the cytosol. Cobinamide adenyltransferase (EC 2.5.1.17), no gene assigned.
- adenosyl-cobyric acid + D-1-Aminopropan-2-ol O-phosphate + ATP -> Adenosyl cobinamide phosphate + ADP + proton + hydrogenphosphate in the cytosol. adenosylcobinamide-phosphate synthase (EC 6.3.1.10), encoded by ERR2230124.contigs.RAST.CDS.54.
- cobalt-precorrin 8 <-> Cobyrinate in the cytosol. precorrin-8X methylmutase (EC 5.4.1.2), encoded by ERR2230124.contigs.RAST.CDS.2346.
- 2 S-Adenosyl-L-methionine + Coproporphyrinogen III -> 2 Carbon dioxide + 2 5-Deoxyadenosine + 2 L-methionine + Protoporphyrinogen IX in the cytosol. Oxygen Independent coproporphyrinogen-III oxidase (EC 1.3.99.22), no gene assigned.
- S-Adenosyl-L-methionine + Precorrin 3B -> S-Adenosyl-L-homocysteine + 3 proton + Precorrin 4 in the cytosol. precorrin-3B C17-methyltransferase (EC 2.1.1.131), encoded by ERR2230124.contigs.RAST.CDS.2346.
- S-Adenosyl-L-methionine + Precorrin 4 -> S-Adenosyl-L-homocysteine + proton + Precorrin 5 in the cytosol. precorrin-4 C11-methyltransferase (EC 2.1.1.133), encoded by ERR2230124.contigs.RAST.CDS.2348.
- S-Adenosyl-L-methionine + dihydrosirohydrochlorin -> S-Adenosyl-L-homocysteine + proton + Precorrin 3 A in the cytosol. precorrin-2 C20-methyltransferase (EC 2.1.1.130), encoded by ERR2230124.contigs.RAST.CDS.2356.
- proton + Precorrin 8 -> Hydrogenobyrinate in the cytosol. precorrin-8X methylmutase (EC 5.4.1.2), encoded by ERR2230124.contigs.RAST.CDS.2346.
- N1-(5-Phospho-alpha-D-ribosyl)-5,6-dimethylbenzimidazole + Water -> hydrogenphosphate + N1-(alpha-D-ribosyl)-5,6-dimethylbenzimidazole in the cytosol. alpha-ribazole 5-phosphate phosphatase (EC 3.1.3.-), encoded by ERR2230124.contigs.RAST.CDS.55.
- Co2+ + sirohydrochlorin -> cobalt-precorrin 2 + proton in the cytosol. sirohydrochlorin cobaltochelatase, irreversible (EC 4.99.1.3), encoded by ERR2230124.contigs.RAST.CDS.2343 or ERR2230124.contigs.RAST.CDS.2345.
- S-Adenosyl-L-methionine + cobalt-precorrin 2 -> S-Adenosyl-L-homocysteine + cobalt-precorrin 3 + proton in the cytosol. precorrin-2 C20-methyltransferase (EC 2.1.1.130), encoded by ERR2230124.contigs.RAST.CDS.2356.
- S-Adenosyl-L-methionine + cobalt-precorrin 3 -> S-Adenosyl-L-homocysteine + cobalt-precorrin 4 in the cytosol. precorrin-3B C17-methyltransferase (EC 2.1.1.131), encoded by ERR2230124.contigs.RAST.CDS.2346.
- S-Adenosyl-L-methionine + cobalt-precorrin 4 -> S-Adenosyl-L-homocysteine + cobalt-precorrin 5 + proton in the cytosol. precorrin-4 C11-methyltransferase (EC 2.1.1.133), encoded by ERR2230124.contigs.RAST.CDS.2348.
- Fe2+ + sirohydrochlorin -> 3 proton + Siroheme in the cytosol. sirohydrochlorin ferrochelatase (EC 2.1.1.107, 1.3.1.76, 4.99.1.4), encoded by ERR2230124.contigs.RAST.CDS.2343 or ERR2230124.contigs.RAST.CDS.2345.
- proton + L-Threonine O-3-phosphate -> D-1-Aminopropan-2-ol O-phosphate + Carbon dioxide in the cytosol. threonine-phosphate decarboxylase (EC 4.1.1.81), encoded by ERR2230124.contigs.RAST.CDS.53.

Genes: ERR2230124.contigs.RAST.CDS.58, ERR2230124.contigs.RAST.CDS.54, ERR2230124.contigs.RAST.CDS.52, ERR2230124.contigs.RAST.CDS.56, ERR2230124.contigs.RAST.CDS.2356, ERR2230124.contigs.RAST.CDS.2346, ERR2230124.contigs.RAST.CDS.2348, ERR2230124.contigs.RAST.CDS.55, ERR2230124.contigs.RAST.CDS.2343, ERR2230124.contigs.RAST.CDS.2345, ERR2230124.contigs.RAST.CDS.53